(R)-noradrenaline biosynthesis in Mesitornis unicolor

Class: Catecholamine biosynthesis. Proteins placed by automatic annotation (unreviewed entries).

Sub-pathway: (R)-noradrenaline from dopamine
Step 1 of 1: dopamine beta-monooxygenase (EC 1.14.17.1). Genes: N332_10387 (A0A091RC31)
  dopamine + 2 L-ascorbate + O2 = (R)-noradrenaline + 2 monodehydro-L-ascorbate radical + H2O [RHEA:19117]
